Energy Metabolism in Treponema primitia ZAS 1
Subsystem of EMBL GEMs Treponema primitia ZAS 1, a genome-scale metabolic model of Treponema primitia ZAS 1. It holds 6 reactions and 7 genes.
The model file names no subsystems; reactions are grouped by the subsystem or pathway that their identifiers have in BiGG, VMH, KEGG or MetaCyc, so a group may be only a fragment of its pathway.

- 2 Fe3+ [extracellular space] + Ubiquinol [cytosol] => 2 Fe2+ [extracellular space] + 2 H+ [extracellular space] + Ubiquinone [cytosol]. Quinon:iron(III) oxidoreductase, no gene assigned.
- 2 Flavodoxin reduced + H+ + Nicotinamide adenine dinucleotide - reduced + 2 Nicotinamide adenine dinucleotide phosphate <=> 2 Flavodoxin semi oxidized + Nicotinamide adenine dinucleotide + 2 Nicotinamide adenine dinucleotide phosphate - reduced in the cytosol. Flavodoxin : nadp reductase, no gene assigned.
- 3 H+ + Nicotinamide adenine dinucleotide - reduced + Ferredoxin (reduced form 4:2) => 2 H2 + Nicotinamide adenine dinucleotide + Ferredoxin (oxidized form 4:2) in the cytosol. Ferredoxin NADH linked hydrogenase, encoded by WP_010261941.1 and WP_010261943.1 and WP_010261948.1.
- Flavin adenine dinucleotide reduced + 2 Nicotinamide adenine dinucleotide + Ferredoxin (reduced form 4:2) <=> Flavin adenine dinucleotide oxidized + 2 Nicotinamide adenine dinucleotide - reduced + Ferredoxin (oxidized form 4:2) in the cytosol. NAD:FAD oxidoreductase, encoded by WP_010259274.1 and WP_010259276.1.
- 3 H+ [cytosol] + Nicotinamide adenine dinucleotide - reduced [cytosol] + Ubiquinone [cytosol] => Nicotinamide adenine dinucleotide [cytosol] + 2 H+ [extracellular space] + Ubiquinol [cytosol]. NADH dehydrogenase, encoded by WP_010261943.1 or WP_010261946.1.
- Flavin adenine dinucleotide reduced + Ubiquinone => Flavin adenine dinucleotide oxidized + Ubiquinol in the cytosol. Succinate dehydrogenase cytochrome b, encoded by WP_010253205.1.

Genes: WP_010261941.1, WP_010261943.1, WP_010261948.1, WP_010259274.1, WP_010259276.1, WP_010261946.1, WP_010253205.1